EMBL GEMs Paenibacillus herberti R33: Fatty Acid Metabolism
Organism: Paenibacillus herberti R33
5 reactions.
The model file names no subsystems; reactions are grouped by the subsystem or pathway that their identifiers have in BiGG, VMH, KEGG or MetaCyc, so a group may be only a fragment of its pathway.

1. FAO10
   ATP + 9 CoA + 7 FAD + 8 H2O + 8 NAD+ + Octadecenoate (n-C18:1) → 9 Acetyl-CoA + AMP + 7 FADH2 + 8 H+ + 8 NADH + Diphosphate  (cytosol)

2. Fatty acid oxidation (n-C16:0) (FAO2)
   ATP + 8 CoA + 7 FAD + 7 H2O + Hexadecanoate (n-C16:0) + 7 NAD+ → 8 Acetyl-CoA + AMP + 7 FADH2 + 7 H+ + 7 NADH + Diphosphate  (cytosol)

3. PLCD
   H2O + Phosphatidyl 1D myo inositol → 1,2-Diacyl-sn-glycerol (dihexadecanoyl, n-C16:0) + H+ + 1D-myo-Inositol 1-phosphate  (cytosol)

4. PLIPA1E180, EC 3.1.1.32
   H2O + Phosphatidylethanolamine (dioctadecanoyl, n-C18:0) → 2-Acyl-sn-glycero-3-phosphoethanolamine (n-C18:0) + H+ + Octadecanoate (n-C18:0)  (cytosol)

5. Fatty acid oxidation (octadecanoate) (FAO3)
   ATP + 9 CoA + 8 FAD + 8 H2O + 8 NAD+ + Octadecanoate (n-C18:0) → 9 Acetyl-CoA + AMP + 8 FADH2 + 8 H+ + 8 NADH + Diphosphate  (cytosol)